IMP biosynthesis via de novo pathway in Hydrogenobacter thermophilus TK-6

Class: Purine metabolism. Proteins placed by automatic annotation (unreviewed entries).

Sub-pathway: IMP from 5-formamido-1-(5-phospho-D-ribosyl)imidazole-4-carboxamide
Step 1 of 1: IMP cyclohydrolase (EC 3.5.4.10); phosphoribosylaminoimidazolecarboxamide formyltransferase (EC 2.1.2.3). Genes: purH (HTH_1621, D3DJR7)
  IMP + H2O = 5-formamido-1-(5-phospho-D-ribosyl)imidazole-4-carboxamide [RHEA:18445]
  (6R)-10-formyltetrahydrofolate + 5-amino-1-(5-phospho-beta-D-ribosyl)imidazole-4-carboxamide = 5-formamido-1-(5-phospho-D-ribosyl)imidazole-4-carboxamide + (6S)-5,6,7,8-tetrahydrofolate [RHEA:22192]

Sub-pathway: N(1)-(5-phospho-D-ribosyl)glycinamide from 5-phospho-alpha-D-ribose 1-diphosphate
Step 1 of 2: amidophosphoribosyltransferase (EC 2.4.2.14). Genes: purF (HTH_1425, D3DJ74)
  5-phospho-beta-D-ribosylamine + L-glutamate + diphosphate = 5-phospho-alpha-D-ribose 1-diphosphate + L-glutamine + H2O [RHEA:14905]
Step 2 of 2: phosphoribosylamine--glycine ligase (EC 6.3.4.13). Genes: purD (HTH_0360, D3DG74)
  5-phospho-beta-D-ribosylamine + glycine + ATP = N(1)-(5-phospho-beta-D-ribosyl)glycinamide + ADP + phosphate + H(+) [RHEA:17453]

Sub-pathway: N(2)-formyl-N(1)-(5-phospho-D-ribosyl)glycinamide from N(1)-(5-phospho-D-ribosyl)glycinamide (10-formyl THF route)
Step 1 of 1: phosphoribosylglycinamide formyltransferase 1 (EC 2.1.2.2). Genes: purN (HTH_1492, D3DJE0)
  N(1)-(5-phospho-beta-D-ribosyl)glycinamide + (6R)-10-formyltetrahydrofolate = N(2)-formyl-N(1)-(5-phospho-beta-D-ribosyl)glycinamide + (6S)-5,6,7,8-tetrahydrofolate + H(+) [RHEA:15053]

Sub-pathway: 5-amino-1-(5-phospho-D-ribosyl)imidazole from N(2)-formyl-N(1)-(5-phospho-D-ribosyl)glycinamide
Step 1 of 2: phosphoribosylformylglycinamidine synthase (EC 6.3.5.3). Genes: purL (HTH_0786, D3DHE4)
  N(2)-formyl-N(1)-(5-phospho-beta-D-ribosyl)glycinamide + L-glutamine + ATP + H2O = 2-formamido-N(1)-(5-O-phospho-beta-D-ribosyl)acetamidine + L-glutamate + ADP + phosphate + H(+) [RHEA:17129]
Step 1 of 2: phosphoribosylformylglycinamidine synthase (EC 6.3.5.3); glutaminase (EC 3.5.1.2). Genes: purQ (HTH_0434, D3DGE6)
  N(2)-formyl-N(1)-(5-phospho-beta-D-ribosyl)glycinamide + L-glutamine + ATP + H2O = 2-formamido-N(1)-(5-O-phospho-beta-D-ribosyl)acetamidine + L-glutamate + ADP + phosphate + H(+) [RHEA:17129]
  L-glutamine + H2O = L-glutamate + NH4(+) [RHEA:15889]
Step 2 of 2: phosphoribosylformylglycinamidine cyclo-ligase (EC 6.3.3.1). Genes: purM (HTH_1165, D3DIG7)
  2-formamido-N(1)-(5-O-phospho-beta-D-ribosyl)acetamidine + ATP = 5-amino-1-(5-phospho-beta-D-ribosyl)imidazole + ADP + phosphate + H(+) [RHEA:23032]

Sub-pathway: 5-amino-1-(5-phospho-D-ribosyl)imidazole-4-carboxylate from 5-amino-1-(5-phospho-D-ribosyl)imidazole (N5-CAIR route)
Step 1 of 2: 5-(carboxyamino)imidazole ribonucleotide synthase (EC 6.3.4.18). Genes: purK (HTH_1420, D3DJ69)
  5-amino-1-(5-phospho-beta-D-ribosyl)imidazole + hydrogencarbonate + ATP = 5-carboxyamino-1-(5-phospho-D-ribosyl)imidazole + ADP + phosphate + 2 H(+) [RHEA:19317]
Step 2 of 2: 5-(carboxyamino)imidazole ribonucleotide mutase (EC 5.4.99.18). Genes: purE (HTH_0053, D3DFB8)
  5-carboxyamino-1-(5-phospho-D-ribosyl)imidazole + H(+) = 5-amino-1-(5-phospho-D-ribosyl)imidazole-4-carboxylate [RHEA:13193]

Sub-pathway: 5-amino-1-(5-phospho-D-ribosyl)imidazole-4-carboxamide from 5-amino-1-(5-phospho-D-ribosyl)imidazole-4-carboxylate
Step 1 of 2: phosphoribosylaminoimidazolesuccinocarboxamide synthase (EC 6.3.2.6). Genes: purC (HTH_1771, D3DK63)
  5-amino-1-(5-phospho-D-ribosyl)imidazole-4-carboxylate + L-aspartate + ATP = (2S)-2-[5-amino-1-(5-phospho-beta-D-ribosyl)imidazole-4-carboxamido]succinate + ADP + phosphate + 2 H(+) [RHEA:22628]
Step 2 of 2: adenylosuccinate lyase (EC 4.3.2.2). Genes: purB (HTH_1423, D3DJ72)
  N(6)-(1,2-dicarboxyethyl)-AMP = fumarate + AMP [RHEA:16853]
  (2S)-2-[5-amino-1-(5-phospho-beta-D-ribosyl)imidazole-4-carboxamido]succinate = 5-amino-1-(5-phospho-beta-D-ribosyl)imidazole-4-carboxamide + fumarate [RHEA:23920]
